Gastric acid secretion - Bos javanicus (banteng)
KEGG pathway bjv04971
Organism: Bos javanicus (banteng) (Eukaryotes > Animals > Mammals > Artiodactyla)
Derived from the reference map by orthology, which does not show that the pathway is active here.
Only part of this genome's gene assignments is listed here.
Class: Organismal Systems > Digestive system

Gastric acid is a key factor in normal upper gastrointestinal functions, including protein digestion and calcium and iron absorption, as well as providing some protection against bacterial infections. The principal stimulants of acid secretion at the level of the parietal cell are histamine (paracrine), gastrin (hormonal), and acetycholine (ACh; neurocrine). Stimulation of acid secretion typically involves an initial elevation of intracellular calcium and cAMP, followed by activation of protein kinase cascades, which trigger the translocation of the proton pump, H+,K+-ATPase, from cytoplasmic tubulovesicles to the apical plasma membrane and thereby H+ secretion into the stomach lumen.

Interactions and regulation (reference wiring, genes placed by orthology)
* Key: -> activation, -| inhibition, => induced expression, =| repressed expression, --- binding, -+- dissociation, ..> indirect effect, -/- lost interaction, ... state change.
* Acetylcholine -> CHRM3
* CHRM3 -> 133252724 [GNAQ]
* 133252724 [GNAQ] -> PLCB3 group (PLCB3, PLCB2, PLCB1, PLCB4)
* PLCB3 group -> D-myo-Inositol 1,4,5-trisphosphate
* D-myo-Inositol 1,4,5-trisphosphate -> ITPR1/ITPR2
* Diacylglycerol -> PLCB3 group; PRKCA/PRKCB/PRKCG
* PRKCA/PRKCB/PRKCG -> EZR (phosphorylation)
* EZR --- ACTG1/ACTB
* Calcium cation -> 133233461 [CALM]
* 133233461 [CALM] -> CAMK2G group (CAMK2G, CAMK2B, CAMK2D, CAMK2A); MYLK3 group (MYLK3, MYLK4, MYLK, MYLK2)
* SST -> SSTR2
* SSTR2 -> GNAI2/GNAI3/GNAI1
* GNAI2/GNAI3/GNAI1 -| ADCY1 group (ADCY1, ADCY2, ADCY3, ADCY4, ADCY5, ADCY6, ADCY7, ADCY8, ADCY9)
* ADCY1 group -> 3',5'-Cyclic AMP
* 3',5'-Cyclic AMP -> PRKACB/PRKACA
* 3',5'-Cyclic AMP -> KCNQ1; KCNJ1/KCNJ2/KCNJ10 (indirect effect)
* PRKACB/PRKACA -> EZR (phosphorylation)
* GNAS/133259478 [GNAS] -> ADCY1 group

Genes
* MYLK3 (133229518): myosin-light-chain kinase [K00907; EC 2.7.11.18]
* MYLK4 (133236799): myosin-light-chain kinase [K00907; EC 2.7.11.18]
* MYLK (133242089): myosin-light-chain kinase [K00907; EC 2.7.11.18]
* MYLK2 (133259559): myosin-light-chain kinase [K00907; EC 2.7.11.18]
* ATP1B1 (133227712): sodium/potassium-transporting ATPase subunit beta [K01540]
* ATP1B2 (133231395): sodium/potassium-transporting ATPase subunit beta [K01540]
* ATP1B4 (133242437): sodium/potassium-transporting ATPase subunit beta [K01540]
* ATP1B3 (133249407): sodium/potassium-transporting ATPase subunit beta [K01540]
* ATP4A (133229422): H+/K+-exchanging ATPase subunit alpha [K01542; EC 7.2.2.19]
* ATP4B (133258653): H+/K+-exchanging ATPase subunit beta [K01543; EC 7.2.2.19]
* 133233461: calmodulin-alpha-like [K02183]
* PRKCA (133232989): classical protein kinase C alpha type [K02677; EC 2.7.11.13]
* CHRM3 (133240344): muscarinic acetylcholine receptor M3 [K04131]
* SSTR2 (133232945): somatostatin receptor 2 [K04218]
* PRKACB (133244383): protein kinase A [K04345; EC 2.7.11.11]
* PRKACA (133250541): protein kinase A [K04345; EC 2.7.11.11]
* CAMK2G (133240489): calcium/calmodulin-dependent protein kinase (CaM kinase) II [K04515; EC 2.7.11.17]
* CAMK2B (133246298): calcium/calmodulin-dependent protein kinase (CaM kinase) II [K04515; EC 2.7.11.17]
* CAMK2D (133249236): calcium/calmodulin-dependent protein kinase (CaM kinase) II [K04515; EC 2.7.11.17]
* CAMK2A (133251484): calcium/calmodulin-dependent protein kinase (CaM kinase) II [K04515; EC 2.7.11.17]
* GNAI2 (133235379): guanine nucleotide-binding protein G(i) subunit alpha [K04630]
* GNAI3 (133244154): guanine nucleotide-binding protein G(i) subunit alpha [K04630]
* GNAI1 (133245990): guanine nucleotide-binding protein G(i) subunit alpha [K04630]
* GNAS (133259475): guanine nucleotide-binding protein G(s) subunit alpha [K04632]
* 133259478: guanine nucleotide-binding protein G(s) subunit alpha [K04632]
* 133252724: guanine nucleotide-binding protein G(q) subunit alpha [K04634]
* KCNK2 (133228111): potassium channel subfamily K member 2 [K04913]
* KCNQ1 (133241605): potassium voltage-gated channel KQT-like subfamily member 1 [K04926]
* ITPR1 (133235182): inositol 1,4,5-triphosphate receptor type 1 [K04958]
* ITPR2 (133247993): inositol 1,4,5-triphosphate receptor type 2 [K04959]
* KCNJ1 (133241207): potassium inwardly-rectifying channel subfamily J member 1 [K04995]
* KCNJ2 (133232959): potassium inwardly-rectifying channel subfamily J member 2 [K04996]
* KCNJ10 (133238611): potassium inwardly-rectifying channel subfamily J member 10 [K05003]
* CFTR (133246083): cystic fibrosis transmembrane conductance regulator [K05031; EC 5.6.1.6]
* SST (133245406): somatostatin [K05237]
* ACTG1 (133232765): actin beta/gamma 1 [K05692]
* ACTB (133238783): actin beta/gamma 1 [K05692]
* SLC9A1 (133232457): solute carrier family 9 (sodium/hydrogen exchanger), member 1 [K05742]
* PLCB3 (133241372): phosphatidylinositol phospholipase C, beta [K05858; EC 3.1.4.11]
* PLCB2 (133256051): phosphatidylinositol phospholipase C, beta [K05858; EC 3.1.4.11]
* PLCB1 (133258896): phosphatidylinositol phospholipase C, beta [K05858; EC 3.1.4.11]
* PLCB4 (133258898): phosphatidylinositol phospholipase C, beta [K05858; EC 3.1.4.11]
* EZR (133254237): ezrin [K08007]
* ADCY1 (133246280): adenylate cyclase 1 [K08041; EC 4.6.1.1]
* ADCY2 (133233764): adenylate cyclase 2 [K08042; EC 4.6.1.1]
* ADCY3 (133257352): adenylate cyclase 3 [K08043; EC 4.6.1.1]
* ADCY4 (133255752): adenylate cyclase 4 [K08044; EC 4.6.1.1]
* ADCY5 (133241582): adenylate cyclase 5 [K08045; EC 4.6.1.1]
* ADCY6 (133247454): adenylate cyclase 6 [K08046; EC 4.6.1.1]
* ADCY7 (133230152): adenylate cyclase 7 [K08047; EC 4.6.1.1]
* ADCY8 (133260332): adenylate cyclase 8 [K08048; EC 4.6.1.1]
* ADCY9 (133238190): adenylate cyclase 9 [K08049; EC 4.6.1.1]
* PRKCB (133238399): classical protein kinase C beta type [K19662; EC 2.7.11.13]
* PRKCG (133231035): classical protein kinase C gamma type [K19663; EC 2.7.11.13]
